Organism: Streptococcus thermophilus JIM 8232, genome GCF_000253395.1 (Bacilli); 15 of 20 orthologous groups of one pathway present.

- PurF, Glutamine phosphoribosylpyrophosphate amidotransferase (COG0034; EC 2.4.2.14): STH8232_RS00250 (WP_011680591.1, 479 aa)
- PurD, Phosphoribosylamine-glycine ligase (COG0151; EC 6.3.4.13): STH8232_RS00290 (WP_011225269.1, 420 aa)
- PurN, Folate-dependent phosphoribosylglycinamide formyltransferase (COG0299; EC 2.1.2.2): STH8232_RS00260 (WP_011225263.1, 184 aa)
- PurL1, Phosphoribosylformylglycinamidine (FGAM) synthase, synthetase domain (COG0046; EC 6.3.5.3): STH8232_RS00245 (WP_014621007.1, 1241 aa)
- PurL2, Phosphoribosylformylglycinamidine (FGAM) synthase, glutamine amidotransferase domain (COG0047; EC 6.3.5.3): STH8232_RS00245 (WP_014621007.1, 1241 aa)
- PurM, Phosphoribosylaminoimidazole (AIR) synthetase (COG0150; EC 6.3.3.1): STH8232_RS00255 (WP_011680592.1, 339 aa)
- PurK, Phosphoribosylaminoimidazole carboxylase (NCAIR synthetase) (COG0026; EC 6.3.4.18): STH8232_RS00300 (WP_011225271.1, 363 aa)
- PurE, Phosphoribosylcarboxyaminoimidazole (NCAIR) mutase (COG0041; EC 5.4.99.18): STH8232_RS00295 (WP_002948169.1, 162 aa)
- PurC, Phosphoribosylaminoimidazole-succinocarboxamide (SAICAR) synthase (COG0152; EC 6.3.2.6): STH8232_RS00240 (WP_011680589.1, 235 aa)
- PurB, Adenylosuccinate lyase (COG0015; EC 4.3.2.2): STH8232_RS00315 (WP_002948159.1, 432 aa)
- PurH, Phosphoribosylaminoimidazolecarboxamide formyltransferase (AICAR transformylase) (COG0138; EC 2.1.2.3): STH8232_RS00265 (WP_011680593.1, 515 aa)
- PurA, Adenylosuccinate synthase (COG0104; EC 6.3.4.4): STH8232_RS09640 (WP_011681720.1, 430 aa)
- GuaB, IMP dehydrogenase/GMP reductase (COG0516; EC 1.1.1.205): STH8232_RS09995 (WP_011227627.1, 493 aa)
- GuaA1, GMP synthase, glutamine amidotransferase domain (COG0518; EC 6.3.5.2): STH8232_RS04780 (WP_014621519.1, 520 aa)
- GuaA2, GMP synthase, PP-ATPase domain/subunit (COG0519; EC 6.3.5.2): STH8232_RS04780 (WP_014621519.1, 520 aa)
Not found in this genome: PurT (COG0027), PurU (COG0788), PurS (COG1828), PurP (COG1759), PurO (COG3363)

Pathway or system: Purine biosynthesis.
